EMBL GEMs Lactobacillus diolivorans DSM 14421: Citric Acid Cycle
Organism: Lactobacillus diolivorans DSM 14421
4 reactions and 6 genes.
The model file names no subsystems; reactions are grouped by the subsystem or pathway that their identifiers have in BiGG, VMH, KEGG or MetaCyc, so a group may be only a fragment of its pathway.

- CoA + S Succinyldihydrolipoamide => Succinyl-CoA + Dihydrolipoamide in the cytosol. Oxoglutarate dehydrogenase (dihydrolipoamide S-succinyltransferase) (EC 2.3.1.61), no gene assigned.
- Citrate => Acetate + Oxaloacetate in the cytosol. Citrate lyase (EC 4.1.3.6), encoded by WP_057863950.1 and WP_057863951.1 and citD [WP_057863952_1].
- L-Malate + NAD+ <=> H+ + NADH + Oxaloacetate in the cytosol. Malate dehydrogenase (EC 1.1.1.37), encoded by WP_057865227.1 or WP_057865281.1.
- Fumarate + H2O <=> L-Malate in the cytosol. Fumarase (EC 4.2.1.2), encoded by ACZYQ1_RS11055 [WP_057863958_1].

Genes: WP_057863950.1, WP_057863951.1, citD, ACZYQ1_RS11055, WP_057865227.1, WP_057865281.1